MapMan bin: Photosynthesis > photophosphorylation > photosystem II > assembly > assembly factor (TerC)
Species: Petunia axillaris
Database: MapMan bin assignment (PLAZA 5.0)
Identifier: 1.1.1.3.17
Parent bin: Photosynthesis > photophosphorylation > photosystem II > assembly

Genes assigned to this bin (2):
- Peaxi162Scf00146g01322
- Peaxi162Scf00146g01323
